L-valine biosynthesis in Blautia liquoris

Class: Amino-acid biosynthesis. Proteins placed by automatic annotation (unreviewed entries).

Sub-pathway: L-valine from pyruvate
Step 1 of 4: acetolactate synthase (EC 2.2.1.6). Genes: ilvN (INP51_06180, A0A7M2RK85), ilvB (INP51_06175, A0A7M2RN09)
  2 pyruvate + H(+) = (2S)-2-acetolactate + CO2 [RHEA:25249]
Step 2 of 4: ketol-acid reductoisomerase (NADP(+)) (EC 1.1.1.86); ketol-acid reductoisomerase [NAD(P)(+)] (EC 1.1.1.383). Genes: ilvC (INP51_06185, A0A7M2RJU9)
  (2R)-2,3-dihydroxy-3-methylbutanoate + NADP(+) = (2S)-2-acetolactate + NADPH + H(+) [RHEA:22068]
  (2R,3R)-2,3-dihydroxy-3-methylpentanoate + NADP(+) = (S)-2-ethyl-2-hydroxy-3-oxobutanoate + NADPH + H(+) [RHEA:13493]
Step 3 of 4: dihydroxy-acid dehydratase (EC 4.2.1.9). Genes: ilvD (INP51_06170, A0A7M2RLW4)
  (2R,3R)-2,3-dihydroxy-3-methylpentanoate = (S)-3-methyl-2-oxopentanoate + H2O [RHEA:27694]
  (2R)-2,3-dihydroxy-3-methylbutanoate = 3-methyl-2-oxobutanoate + H2O [RHEA:24809]
Step 4 of 4: branched-chain-amino-acid transaminase (EC 2.6.1.42). Genes: INP51_09335 (A0A7M2RE42)
  L-leucine + 2-oxoglutarate = 4-methyl-2-oxopentanoate + L-glutamate [RHEA:18321]
  L-isoleucine + 2-oxoglutarate = (S)-3-methyl-2-oxopentanoate + L-glutamate [RHEA:24801]
  L-valine + 2-oxoglutarate = 3-methyl-2-oxobutanoate + L-glutamate [RHEA:24813]
